L-lysine biosynthesis via DAP pathway in Paracoccus alcaliphilus

Class: Amino-acid biosynthesis. Proteins placed by automatic annotation (unreviewed entries).

Sub-pathway: (S)-tetrahydrodipicolinate from L-aspartate
Step 1 of 4: aspartate kinase (EC 2.7.2.4). Genes: SAMN04489859_101881 (A0A1H8JSC7)
  L-aspartate + ATP = 4-phospho-L-aspartate + ADP [RHEA:23776]
Step 2 of 4: aspartate-semialdehyde dehydrogenase (EC 1.2.1.11). Genes: asd (SAMN04489859_102253, A0A1H8KIS5)
  L-aspartate 4-semialdehyde + phosphate + NADP(+) = 4-phospho-L-aspartate + NADPH + H(+) [RHEA:24284]
Step 3 of 4: 4-hydroxy-tetrahydrodipicolinate synthase (EC 4.3.3.7). Genes: dapA (SAMN04489859_101716, A0A1H8JH51)
  L-aspartate 4-semialdehyde + pyruvate = (2S,4S)-4-hydroxy-2,3,4,5-tetrahydrodipicolinate + H2O + H(+) [RHEA:34171]
Step 4 of 4: 4-hydroxy-tetrahydrodipicolinate reductase (EC 1.17.1.8). Genes: dapB (SAMN04489859_100754, A0A1H8GMT6)
  (S)-2,3,4,5-tetrahydrodipicolinate + NAD(+) + H2O = (2S,4S)-4-hydroxy-2,3,4,5-tetrahydrodipicolinate + NADH + H(+) [RHEA:35323]
  (S)-2,3,4,5-tetrahydrodipicolinate + NADP(+) + H2O = (2S,4S)-4-hydroxy-2,3,4,5-tetrahydrodipicolinate + NADPH + H(+) [RHEA:35331]

Sub-pathway: LL-2,6-diaminopimelate from (S)-tetrahydrodipicolinate (succinylase route)
Step 1 of 3: 2,3,4,5-tetrahydropyridine-2,6-dicarboxylate N-succinyltransferase (EC 2.3.1.117). Genes: dapD (SAMN04489859_104815, A0A1H8MZ41)
  (S)-2,3,4,5-tetrahydrodipicolinate + succinyl-CoA + H2O = (S)-2-succinylamino-6-oxoheptanedioate + CoA [RHEA:17325]
Step 3 of 3: succinyl-diaminopimelate desuccinylase (EC 3.5.1.18). Genes: dapE (SAMN04489859_102841, A0A1H8L812)
  N-succinyl-(2S,6S)-2,6-diaminopimelate + H2O = (2S,6S)-2,6-diaminopimelate + succinate [RHEA:22608]

Sub-pathway: DL-2,6-diaminopimelate from LL-2,6-diaminopimelate
Step 1 of 1: diaminopimelate epimerase (EC 5.1.1.7). Genes: dapF (SAMN04489859_103039, A0A1H8LFZ3)
  (2S,6S)-2,6-diaminopimelate = meso-2,6-diaminopimelate [RHEA:15393]

Sub-pathway: L-lysine from DL-2,6-diaminopimelate
Step 1 of 1: diaminopimelate decarboxylase (EC 4.1.1.20). Genes: lysA (SAMN04489859_10047, A0A1H8FDM8)
  meso-2,6-diaminopimelate + H(+) = L-lysine + CO2 [RHEA:15101]
